Organism: Lophotis ruficrista. Proteins placed by automatic annotation (unreviewed entries).

Sub-pathway: 5-amino-1-(5-phospho-D-ribosyl)imidazole from N(2)-formyl-N(1)-(5-phospho-D-ribosyl)glycinamide
Step 2 of 2: phosphoribosylformylglycinamidine cyclo-ligase (EC 6.3.3.1); phosphoribosylamine--glycine ligase (EC 6.3.4.13); phosphoribosylglycinamide formyltransferase 1 (EC 2.1.2.2). Genes: Gart_0 (LOPRUF_R05098, A0A7K8JYX6)
  2-formamido-N(1)-(5-O-phospho-beta-D-ribosyl)acetamidine + ATP = 5-amino-1-(5-phospho-beta-D-ribosyl)imidazole + ADP + phosphate + H(+) [RHEA:23032]
  5-phospho-beta-D-ribosylamine + glycine + ATP = N(1)-(5-phospho-beta-D-ribosyl)glycinamide + ADP + phosphate + H(+) [RHEA:17453]
  N(1)-(5-phospho-beta-D-ribosyl)glycinamide + (6R)-10-formyltetrahydrofolate = N(2)-formyl-N(1)-(5-phospho-beta-D-ribosyl)glycinamide + (6S)-5,6,7,8-tetrahydrofolate + H(+) [RHEA:15053]

Sub-pathway: 5-amino-1-(5-phospho-D-ribosyl)imidazole-4-carboxamide from 5-amino-1-(5-phospho-D-ribosyl)imidazole-4-carboxylate
Step 2 of 2: adenylosuccinate lyase (EC 4.3.2.2). Genes: Adsl (LOPRUF_R06200, A0A7K8JPW4)
  N(6)-(1,2-dicarboxyethyl)-AMP = fumarate + AMP [RHEA:16853]
  (2S)-2-[5-amino-1-(5-phospho-beta-D-ribosyl)imidazole-4-carboxamido]succinate = 5-amino-1-(5-phospho-beta-D-ribosyl)imidazole-4-carboxamide + fumarate [RHEA:23920]

Sub-pathway: IMP from 5-formamido-1-(5-phospho-D-ribosyl)imidazole-4-carboxamide
Step 1 of 1: IMP cyclohydrolase (EC 3.5.4.10); phosphoribosylaminoimidazolecarboxamide formyltransferase (EC 2.1.2.3). Genes: Atic (LOPRUF_R04162, A0A7K8JPU9)
  IMP + H2O = 5-formamido-1-(5-phospho-D-ribosyl)imidazole-4-carboxamide [RHEA:18445]
  (6R)-10-formyltetrahydrofolate + 5-amino-1-(5-phospho-beta-D-ribosyl)imidazole-4-carboxamide = 5-formamido-1-(5-phospho-D-ribosyl)imidazole-4-carboxamide + (6S)-5,6,7,8-tetrahydrofolate [RHEA:22192]
  10-formyldihydrofolate + 5-amino-1-(5-phospho-beta-D-ribosyl)imidazole-4-carboxamide = 5-formamido-1-(5-phospho-D-ribosyl)imidazole-4-carboxamide + 7,8-dihydrofolate [RHEA:59144]

Not placed at a step:
Other members. Genes: Airc (LOPRUF_R05249, A0A7K8K588)

Pathway: IMP biosynthesis via de novo pathway (purine metabolism) in Lophotis ruficrista.
